Porphyrin and chlorophyll metabolism in Marinobacter mangrovi
Subsystem of 2803918.3 (emmamglass/ProbioticsAndWomensHealth), a genome-scale metabolic model of Marinobacter mangrovi. It holds 47 reactions and 53 genes.
The model file names no subsystems; reactions are grouped by the subsystem or pathway that their identifiers have in BiGG, VMH, KEGG or MetaCyc, so a group may be only a fragment of its pathway.
Gene identifiers with a prefix, such as hcs:FF32_13140, appear to be sequence matches in KEGG and can belong to other species.

1. precorrin-3B C17-methyltransferase, EC 2.1.1.131
   Cobalt-precorrin 3 + S-Adenosyl-L-methionine ⇌ Cobalt-precorrin 4 + S-Adenosyl-homocysteine + H+  (cytosol)
   Genes: hcs:FF32_13140 or ful:C4N20_15045

2. S-Adenosyl-L-methionine:precorrin-4 C20-methyltransferase, EC 2.1.1.130
   S-Adenosyl-L-methionine + Precorrin 2 ⇌ Precorrin 3A + S-Adenosyl-homocysteine + H+  (cytosol)
   Genes: hvn:EI420_07545

3. S-adenosyl-L-methionine:cobalt-factor-II C20-methyltransferase, EC 2.1.1.151
   Cobalt-precorrin 2 + S-Adenosyl-L-methionine ⇌ Cobalt-factor III + S-Adenosyl-homocysteine + H+  (cytosol)
   Genes: hvn:EI420_07545

4. S-Adenosyl-L-methionine:precorrin-3B C17-methyltransferase, EC 2.1.1.131
   Precorrin 3B + S-Adenosyl-L-methionine ⇌ Precorrin 4 + S-Adenosyl-homocysteine + 2 H+  (cytosol)
   Genes: hcs:FF32_13140 or ful:C4N20_15045

5. Precorrin 5 <=> Precorrin 6X, EC 2.1.1.152
   Precorrin 5 + H2O + S-Adenosyl-L-methionine ⇌ Precorrin 6A + S-Adenosyl-homocysteine + Acetate + 2 H+  (cytosol)
   Genes: hel:HELO_1841

6. Uroporphyrinogen Methyltransferase, EC 2.1.1.107
   UroporphyrinogenIII + 2 S-Adenosyl-L-methionine ⇌ 2 S-Adenosyl-homocysteine + H+ + Precorrin 2  (cytosol)
   Genes: msr:AU15_03335 or fmy:HO273_02705 or hahe:ENC22_11140

7. S-Adenosyl-L-Methionine:Cobalt-Precorrin-5B (C1)-Methyltransferase, EC 2.1.1.195
   Cobalt-precorrin 5B + S-Adenosyl-L-methionine ⇌ Cobalt-precorrin 6 + S-Adenosyl-homocysteine + H+  (cytosol)
   Genes: fpra:CG447_11805 or fpr:FP2_02770 or pth:PTH_0951

8. S-Adenosyl-L-Methionine:1-Precorrin-6Y C5,15-Methyltransferase (C-12-Decarboxylating), EC 2.1.1.132
   Precorrin 6B + 2 S-Adenosyl-L-methionine ⇌ Precorrin 8 + CO2 + 2 S-Adenosyl-homocysteine + 2 H+  (cytosol)
   Genes: halo:BWR19_06635

9. S-adenosyl-L-methionine:precorrin-4 C11 methyltransferase, EC 2.1.1.133
   S-Adenosyl-L-methionine + Precorrin 4 ⇌ Precorrin 5 + S-Adenosyl-homocysteine + H+  (cytosol)
   Genes: halo:BWR19_06670

10. Precorrin-4 C11-Methyltransferase, EC 2.1.1.133
   S-Adenosyl-L-methionine + Cobalt-precorrin 4 ⇌ S-Adenosyl-homocysteine + Cobalt-precorrin 5  (cytosol)
   Genes: halo:BWR19_06670

11. Cobalt-Precorrin5A Hydrolase, EC 3.7.1.12
   Cobalt-precorrin 5 + H2O ⇌ H+ + Acetaldehyde + Cobalt-precorrin 5B  (cytosol)
   Genes: hel:HELO_1839

12. Precorrin 8X 11,12-methylmutase, EC 5.4.1.2, 5.4.99.61
   Precorrin 8 + 3 H+ ⇌ Hydrogenobyrinate  (cytosol)
   Genes: hhu:AR456_07000 or ana:alr3162

13. rxn06887, EC 6.3.5.9
   2 H2O + 2 ATP + 2 L-Glutamine + Hydrogenobyrinate ⇌ 2 ADP + 2 Phosphate + 2 L-Glutamate + 2 H+ + Hydrogenobyrinate diamide  (cytosol)
   Genes: hcs:FF32_13110

14. Cobyrinate:L-Glutamine Amido-Ligase (Adp-Forming), EC 6.3.5.11
   2 H2O + 2 ATP + 2 L-Glutamine + Cobyrinate ⇌ 2 ADP + 2 Phosphate + 2 L-Glutamate + 2 H+ + Cob(II)yrinate diamide  (cytosol)
   Genes: hcs:FF32_13110

15. adenosylcobyric acid synthase (glutamine-hydrolysing), EC 6.3.5.10
   4 H2O + 4 ATP + 4 L-Glutamine + Adenosyl cobyrinate diamide ⇌ Adenosylcobyric acid + 4 ADP + 4 Phosphate + 4 L-Glutamate + 4 H+  (cytosol)
   Genes: hmi:soil367_14595

16. Adenosylcobinamide-Phosphate Synthase, EC 6.3.1.10
   (R)-1-Aminopropan-2-yl phosphate + Adenosylcobyric acid + ATP ⇌ Adenosyl cobinamide phosphate + ADP + Phosphate + H+  (cytosol)
   Genes: mbs:MRBBS_0211 or hmi:soil367_14635 or pacr:FXN63_06255

17. rxn04413, EC 2.7.1.156
   GTP + Adenosyl cobinamide ⇌ GDP + H+ + Adenosyl cobinamide phosphate  (cytosol)
   Genes: apac:S7S_16820

18. Adenosyl cobinamide phosphate guanyltransferase, EC 2.7.7.62
   GTP + Adenosyl cobinamide phosphate ⇌ Adenosylcobinamide-GDP + PPi  (cytosol)
   Genes: apac:S7S_16820

19. Cobs, EC 2.7.8.26
   alpha-Ribazole + Adenosylcobinamide-GDP ⇌ H+ + GMP + Calomide  (cytosol)
   Genes: msr:AU15_19020

20. Atp:Cob(I)Alamin Co-Beta-Adenosyltransferase, EC 2.5.1.17
   Cbl + ATP ⇌ Calomide + Triphosphate  (cytosol)
   Genes: mad:HP15_1311 or tto:Thethe_02117 or hcs:FF32_13105

21. ATP:cobinamide Cobeta-adenosyltransferase, EC 2.5.1.17
   Cobinamide + ATP ⇌ Triphosphate + Adenosyl cobinamide  (cytosol)
   Genes: mad:HP15_1311 or tto:Thethe_02117 or hcs:FF32_13105

22. ATP:cob(I)yrinic acid-a,c-diamide Cobeta-adenosyltransferase, EC 2.5.1.17
   Cob(I)yrinate diamide + ATP ⇌ Adenosyl cobyrinate diamide + Triphosphate  (cytosol)
   Genes: mad:HP15_1311 or tto:Thethe_02117 or hcs:FF32_13105

23. adenosylcobyric acid:(R)-1-aminopropan-2-ol ligase (ADP-forming), EC 6.3.1.10
   1-Aminopropan-2-ol + ATP + Adenosylcobyric acid ⇌ ADP + Phosphate + H+ + Adenosyl cobinamide  (cytosol)
   Genes: mbs:MRBBS_0211 or hmi:soil367_14635 or pacr:FXN63_06255

24. Adenosyl cobinamide kinase, EC 2.7.1.156
   Adenosyl cobinamide + ATP ⇌ Adenosyl cobinamide phosphate + ADP + H+  (cytosol)
   Genes: apac:S7S_16820

25. Hydrogenobyrinic-Acid-A,C-Diamide:Cobalt Cobalt-Ligase (Adp-Forming), EC 6.6.1.2
   Co2+ + Hydrogenobyrinate diamide + H2O + ATP ⇌ Cob(II)yrinate diamide + ADP + Phosphate + 5 H+  (cytosol)
   Genes: hhu:AR456_06990

26. precorrin-6A reductase, EC 1.3.1.54
   NADPH + 2 H+ + Cobalt-precorrin 6 ⇌ Cobalt-precorrin 6B + NADP  (cytosol)
   Genes: hel:HELO_1837

27. S-Adenosyl-L-methionine:uroporphyrin-III C-methyltransferase, EC 1.3.1.76
   NAD + Precorrin 2 ⇌ Sirohydrochlorin + NADH + 2 H+  (cytosol)
   Genes: fmy:HO273_02705 or hahe:ENC22_11140

28. Sirohydrochlorin Ferrochelatase, EC 4.99.1.4
   Sirohydrochlorin + Fe2+ ⇌ Siroheme + 2 H+  (cytosol)
   Genes: fmy:HO273_02705 or hahe:ENC22_11140

29. Anaerobic Cobalt Chelatase, EC 4.99.1.3
   Co2+ + Sirohydrochlorin ⇌ 2 H+ + Cobalt-precorrin 2  (cytosol)
   Genes: msq:BKP64_06815 or kal:KALB_1452

30. precorrin-6Y:NADP+ oxidoreductase, EC 1.3.1.54
   NADP + Precorrin 6B ⇌ Precorrin 6A + NADPH + H+  (cytosol)
   Genes: hel:HELO_1837

31. precorrin-3A,NADH:oxygen oxidoreductase (20-hydroxylating), EC 1.14.13.83
   NADH + O2 + 2 H+ + Precorrin 3A ⇌ H2O + NAD + Precorrin 3B  (cytosol)
   Genes: hhu:AR456_06995

32. Ferroxidase, Iron Ii:Oxygen Oxidoreductase, EC 1.16.3.1
   4 Fe2+ + O2 + 4 H+ ⇌ 4 fe3 + 2 H2O  (cytosol)
   Genes: marj:MARI_25000

33. FCLT, EC 4.99.1.1
   Protoporphyrin + Fe2+ ⇌ Heme + 2 H+  (cytosol)
   Genes: msq:BKP64_05235

34. Heme O Biosynthesis, EC 2.5.1.-
   Farnesyldiphosphate + H2O + Heme ⇌ hemeO + PPi + H+  (cytosol)
   Genes: hmi:soil367_00280 or paur:FGL86_09870

35. precorrin-8X methylmutase, EC 5.4.1.2, 5.4.99.60
   Cobalt-precorrin 8 ⇌ Cobyrinate + H+  (cytosol)
   Genes: hhu:AR456_07000 or ana:alr3162

36. Magnesium-protoporphyrin IX chelatase, EC 6.6.1.1
   Mg + H2O + ATP + Protoporphyrin ⇌ Mg-protoporphyrin IX + ADP + Phosphate + 3 H+  (cytosol)
   Genes: cij:WG74_05010 or mka:MK0192 or halo:BWR19_06590

37. RXN-10642, EC 4.1.1.37
   UroporphyrinogenI + 4 H+ → CoproporphyrinogenI + 4 CO2  (cytosol)
   Genes: msr:AU15_17900

38. Atp-Dependent Ferredoxin:Protochlorophyllide-A 7,8-Oxidoreductase, EC 1.18.-.-, 1.3.7.7
   Protochlorophyllide + H2O + ATP + H+ ⇌ Chlorophyllide + ADP + Phosphate  (cytosol)
   Genes: gvi:gvip328

39. CobT, EC 2.4.2.21
   Dimethylbenzimidazole + Nicotinate ribonucleotide ⇌ alpha-Ribazole 5'-phosphate + H+ + Niacin  (cytosol)
   Genes: msr:AU15_18995 or bpsa:BBU_1201 or bpl:BURPS1106A_1037

40. alpha-ribazole 5-phosphate phosphatase, EC 3.1.3.73
   H2O + alpha-Ribazole 5'-phosphate → alpha-Ribazole + Phosphate  (cytosol)
   Genes: mhc:MARHY0211

41. (S)-4-Amino-5-oxopentanoate 4,5-aminomutase, EC 5.4.3.8
   L-Glutamate1-semialdehyde ⇌ 5-Aminolevulinate  (cytosol)
   Genes: apre:CNX65_15855 or ami:Amir_3134 or mari:ACP86_12860

42. 5-Aminolevulinate hydro-lyase(adding 5-aminolevulinate and, EC 4.2.1.24
   2 5-Aminolevulinate → Porphobilinogen + 2 H2O + H+  (cytosol)
   Genes: msq:BKP64_17015

43. (4-[2-carboxyethyl]-3-[carboxymethyl]pyrrol-2-yl)methyltransferase (hydrolysing), EC 2.5.1.61, 4.3.1.8
   H2O + 4 Porphobilinogen → 4 NH3 + Hydroxymethylbilane  (cytosol)
   Genes: mad:HP15_240

44. Hydroxymethylbilane hydro-lyase(cyclizing), EC 4.2.1.75
   Hydroxymethylbilane ⇌ H2O + UroporphyrinogenIII  (cytosol)
   Genes: mara:D0851_14875

45. Uroporphyrinogen Iii Decarboxylase, EC 4.1.1.37
   4 H+ + UroporphyrinogenIII → 4 CO2 + CoproporphyrinogenIII  (cytosol)
   Genes: msr:AU15_17900

46. Coproporphyrinogen-Iii:S-Adenosyl-L-Methionine Oxidoreductase(Decarboxylating), EC 1.3.98.3, 1.3.99.22
   CoproporphyrinogenIII + 2 S-Adenosyl-L-methionine ⇌ ProtoporphyrinogenIX + 2 5'-Deoxyadenosine + 2 CO2 + 2 L-Methionine  (cytosol)
   Genes: maq:Maqu_3100 or sti:Sthe_2394

47. Coproporphyrinogen Iii Oxidase, EC 1.3.3.3
   O2 + 2 H+ + CoproporphyrinogenIII → 2 H2O + 2 CO2 + ProtoporphyrinogenIX  (cytosol)
   Genes: marj:MARI_27510 or fek:C1H87_11565

Genes: hvn:EI420_07545, msq:BKP64_17015, maq:Maqu_3100, sti:Sthe_2394, hcs:FF32_13140, ful:C4N20_15045, hel:HELO_1841, hhu:AR456_06990, marj:MARI_25000, msr:AU15_03335, fmy:HO273_02705, hahe:ENC22_11140, msq:BKP64_05235, mad:HP15_1311, tto:Thethe_02117, hcs:FF32_13105, fpra:CG447_11805, fpr:FP2_02770, pth:PTH_0951, hel:HELO_1839, hhu:AR456_07000, ana:alr3162, hmi:soil367_00280, paur:FGL86_09870, cij:WG74_05010, mka:MK0192, halo:BWR19_06590, msr:AU15_17900, gvi:gvip328, hhu:AR456_06995, mbs:MRBBS_0211, hmi:soil367_14635, pacr:FXN63_06255, marj:MARI_27510, fek:C1H87_11565, mara:D0851_14875, msr:AU15_18995, bpsa:BBU_1201, bpl:BURPS1106A_1037, mad:HP15_240, msq:BKP64_06815, kal:KALB_1452, halo:BWR19_06635, apre:CNX65_15855, ami:Amir_3134, mari:ACP86_12860, mhc:MARHY0211, hcs:FF32_13110, halo:BWR19_06670, apac:S7S_16820, hel:HELO_1837, msr:AU15_19020, hmi:soil367_14595